Urea degradation in Aureimonas phyllosphaerae

Class: Nitrogen metabolism. Proteins placed by automatic annotation (unreviewed entries).

Sub-pathway: CO(2) and NH(3) from urea (urease route)
Step 1 of 1: urease (EC 3.5.1.5). Genes: ureC (GGR05_002540, A0A7W6BZ42), ureB (GGR05_002543, A0A7W6FUM2), ureA (GGR05_002545, A0A7W6FUS7)
  urea + 2 H2O + H(+) = hydrogencarbonate + 2 NH4(+) [RHEA:20557]
